Folate transport and metabolism - Methanococcoides orientis
KEGG pathway melo04981
Organism: Methanococcoides orientis (Prokaryotes > Archaea > Methanobacteriota > Methanococcoides)
Derived from the reference map by orthology, which does not show that the pathway is active here.
Class: Organismal Systems > Digestive system

Genes:
J7W08_10400: serine hydroxymethyltransferase [K00600; EC 2.1.2.1]
J7W08_06935: thymidylate synthase [K00560; EC 2.1.1.45]
